Hydrolases: acting on ester bonds (EC 3.1) in the metabolic network rhea_SYNE7 of Synechococcus elongatus (strain ATCC 33912 / PCC 7942 / FACHB-805) (Anacystis nidulans R2)

- phosphoglycolate phosphatase: 2-phosphoglycolate + H2O <=> glycolate + phosphate [generic compartment 1]. Genes: Synpcc7942_2613. EC 3.1.3.18
- sedoheptulose-bisphosphatase: D-sedoheptulose 1,7-bisphosphate + H2O <=> D-sedoheptulose 7-phosphate + phosphate [generic compartment 1]. Genes: Synpcc7942_0505. EC 3.1.3.37, 3.1.3.11
- 1,4-dihydroxy-2-naphthoyl-CoA hydrolase: 1,4-dihydroxy-2-naphthoyl-CoA + H2O <=> CoA + H(+) + 1,4-dihydroxy-2-naphthoate [generic compartment 1]. Genes: Synpcc7942_1744. EC 3.1.2.28
- an alcohol + phosphate <=> a phosphate monoester + H2O [generic compartment 1]. Genes: ALPH_SYNE7. EC 3.1.3.2, 3.1.3.1
- hydroxyacylglutathione hydrolase: an S-(2-hydroxyacyl)glutathione + H2O <=> glutathione + a 2-hydroxy carboxylate [generic compartment 1]. Genes: Synpcc7942_1403. EC 3.1.2.6
- peptidyl-tRNA hydrolase: a tRNA + an N-acyl-L-amino acid <=> an N-acyl-L-alpha-aminoacyl-tRNA + H2O [generic compartment 1]. Genes: Synpcc7942_0227. EC 3.1.1.29
- 5'-nucleotidase: a ribonucleoside + phosphate <=> a ribonucleoside 5'-phosphate + H2O [generic compartment 1]. Genes: Synpcc7942_2063. EC 3.1.3.5
- acireductone synthase: 1,2-dihydroxy-5-(methylsulfanyl)pent-1-en-3-one + phosphate <=> 5-methylsulfanyl-2,3-dioxopentyl phosphate + H2O [generic compartment 1]. Genes: Synpcc7942_1994. EC 3.1.3.77
- fructose-bisphosphatase: beta-D-fructose 6-phosphate + phosphate <=> beta-D-fructose 1,6-bisphosphate + H2O [generic compartment 1]. Genes: Synpcc7942_2335 or Synpcc7942_0505. EC 3.1.3.11
